Lysine metabolism in Klebsiella oxytoca CAV1374
Subsystem of AGORA2 Klebsiella oxytoca CAV1374, a genome-scale metabolic model of Klebsiella oxytoca CAV1374, version 2.01. It holds 9 reactions and 9 genes.
Reactions are grouped by the subsystem they have in other AGORA2 strains.

reaction | equation | compartment | EC | gene rule | PMID
HCITS: homocitrate synthase | Acetyl-CoA + 2-Oxoglutarate + H2O -> CoA + H+ + Homocitrate | cytoplasm | 2.3.3.14 | Klebsiella_oxytoca_CAV1374__.RAST.CDS.2416 | -
L2A6ODs: L-2-Amino-6-oxopimelate conversion to 2,3,4,5-Tetrahydrodipicolinate (spontaneous) | L-2-Amino-6-oxopimelate -> H2O + H+ + 2,3,4,5-Tetrahydrodipicolinate | cytoplasm | - | - | -
THDPS: tetrahydrodipicolinate succinylase | H2O + Succinyl-CoA + 2,3,4,5-Tetrahydrodipicolinate -> CoA + N-Succinyl-2-L-amino-6-oxoheptanedioate | cytoplasm | 2.3.1.117 | Klebsiella_oxytoca_CAV1374__.RAST.CDS.5428 | -
SDPTA: succinyldiaminopimelate transaminase | 2-Oxoglutarate + N-Succinyl-LL-2,6-diaminoheptanedioate <-> L-glutamate + N-Succinyl-2-L-amino-6-oxoheptanedioate | cytoplasm | 2.6.1.17 | Klebsiella_oxytoca_CAV1374__.RAST.CDS.815 | -
SDPDS: succinyl-diaminopimelate desuccinylase | H2O + N-Succinyl-LL-2,6-diaminoheptanedioate -> LL-2,6-Diaminoheptanedioate + Succinate | cytoplasm | 3.5.1.18 | Klebsiella_oxytoca_CAV1374__.RAST.CDS.2009 | -
DAPE: diaminopimelate epimerase | LL-2,6-Diaminoheptanedioate <-> meso-2,6-Diaminoheptanedioate | cytoplasm | 5.1.1.7 | Klebsiella_oxytoca_CAV1374__.RAST.CDS.156 | -
DAPDC: diaminopimelate decarboxylase | meso-2,6-Diaminoheptanedioate + H+ -> CO2 + L-lysine | cytoplasm | 4.1.1.20 | Klebsiella_oxytoca_CAV1374__.RAST.CDS.1446 | -
LYSAM: Lysine 2,3-aminomutase (EC 5.4.3.2) | L-lysine <-> (3S)-3,6-Diaminohexanoate | cytoplasm | 5.4.3.2 | Klebsiella_oxytoca_CAV1374__.RAST.CDS.6024 | -
LYSDC: lysine decarboxylase | H+ + L-lysine -> 1,5-Diaminopentane + CO2 | cytoplasm | 4.1.1.18 | Klebsiella_oxytoca_CAV1374__.RAST.CDS.4970 or Klebsiella_oxytoca_CAV1374__.RAST.CDS.5405 | -

Genes: Klebsiella_oxytoca_CAV1374__.RAST.CDS.1446, Klebsiella_oxytoca_CAV1374__.RAST.CDS.156, Klebsiella_oxytoca_CAV1374__.RAST.CDS.2416, Klebsiella_oxytoca_CAV1374__.RAST.CDS.6024, Klebsiella_oxytoca_CAV1374__.RAST.CDS.4970, Klebsiella_oxytoca_CAV1374__.RAST.CDS.5405, Klebsiella_oxytoca_CAV1374__.RAST.CDS.2009, Klebsiella_oxytoca_CAV1374__.RAST.CDS.815, Klebsiella_oxytoca_CAV1374__.RAST.CDS.5428